Polypeptide chain elongation in Aspergillus rambellii

Class: Protein biosynthesis. Proteins placed by automatic annotation (unreviewed entries).

Member. Genes: ARAM_002548 (A0A0F8XAU4)
  ATP + H2O = ADP + phosphate + H(+) [RHEA:13065]
Other members. Genes: MEF1 (ARAM_003340, A0A0F8XRY0)
